Organism: Kytococcus schroeteri. Proteins placed by automatic annotation (unreviewed entries).

Sub-pathway: cob(II)yrinate a,c-diamide from precorrin-2 (aerobic route)
Step 9 of 10: hydrogenobyrinic acid a,c-diamide synthase (glutamine-hydrolyzing) (EC 6.3.5.9). Genes: cobB (CYJ76_07835, A0A2I1PA30)
  hydrogenobyrinate + 2 L-glutamine + 2 ATP + 2 H2O = hydrogenobyrinate a,c-diamide + 2 L-glutamate + 2 ADP + 2 phosphate + 2 H(+) [RHEA:12544]

Sub-pathway: adenosylcobalamin from cob(II)yrinate a,c-diamide
Step 2 of 7: corrinoid adenosyltransferase (EC 2.5.1.17). Genes: CYJ76_01305 (A0A2I1PD31)
  2 cob(II)alamin + reduced [electron-transfer flavoprotein] + 2 ATP = 2 adenosylcob(III)alamin + 2 triphosphate + oxidized [electron-transfer flavoprotein] + 3 H(+) [RHEA:28671]
  2 cob(II)yrinate a,c diamide + reduced [electron-transfer flavoprotein] + 2 ATP = 2 adenosylcob(III)yrinate a,c-diamide + 2 triphosphate + oxidized [electron-transfer flavoprotein] + 3 H(+) [RHEA:11528]
Step 5 of 7: adenosylcobinamide-phosphate guanylyltransferase (EC 2.7.7.62); adenosylcobinamide kinase (EC 2.7.1.156). Genes: CYJ76_07820 (A0A2I1PA04)
  adenosylcob(III)inamide phosphate + GTP + H(+) = adenosylcob(III)inamide-GDP + diphosphate [RHEA:22712]
  adenosylcob(III)inamide + ATP = adenosylcob(III)inamide phosphate + ADP + H(+) [RHEA:15769]
  adenosylcob(III)inamide + GTP = adenosylcob(III)inamide phosphate + GDP + H(+) [RHEA:15765]
Step 7 of 7: adenosylcobinamide-GDP ribazoletransferase (EC 2.7.8.26). Genes: cobS (CYJ76_07825, A0A2I1PA00)
  alpha-ribazole + adenosylcob(III)inamide-GDP = adenosylcob(III)alamin + GMP + H(+) [RHEA:16049]
  alpha-ribazole 5'-phosphate + adenosylcob(III)inamide-GDP = adenosylcob(III)alamin 5'-phosphate + GMP + H(+) [RHEA:23560]

Not placed at a step:
Other members. Genes: CYJ76_07865 (A0A2I1PA10), cobD (CYJ76_07815, A0A2I1PA11), cbiE (CYJ76_07850, A0A2I1PA14), CYJ76_07810 (A0A2I1PA15), cobI (CYJ76_07860, A0A2I1PA26), cobM (CYJ76_07855, A0A2I1PA53), cobQ (CYJ76_07895, A0A2I1PA84)

Pathway: adenosylcobalamin biosynthesis (cofactor biosynthesis) in Kytococcus schroeteri.
